Organism: Phainopepla nitens. Proteins placed by automatic annotation (unreviewed entries).

Sub-pathway: AMP from IMP
Step 2 of 2: adenylosuccinate lyase (EC 4.3.2.2). Genes: Adsl (PHANIT_R01654, A0A7L1UMR0)
  N(6)-(1,2-dicarboxyethyl)-AMP = fumarate + AMP [RHEA:16853]
  (2S)-2-[5-amino-1-(5-phospho-beta-D-ribosyl)imidazole-4-carboxamido]succinate = 5-amino-1-(5-phospho-beta-D-ribosyl)imidazole-4-carboxamide + fumarate [RHEA:23920]

Pathway: AMP biosynthesis via de novo pathway (purine metabolism) in Phainopepla nitens.
